Chlorocyclohexane and chlorobenzene degradation - Aequoribacter fuscus
KEGG pathway afus00361
Organism: Aequoribacter fuscus (Prokaryotes > Bacteria > other Gammaproteobacteria > Aequoribacter)
The steps and any description are KEGG's general ones. This genome's genes are matched to them by orthology.
Class: Metabolism > Xenobiotics biodegradation and metabolism

[Benzene degradation, benzene => catechol (module M00548, complete in this genome)]
(1) Benzene => Phenol. Benzene + Oxygen + NADH + H+ <=> Phenol + NAD+ + H2O (R10042, EC 1.14.13.244). Catalysed by phenol/toluene 2-monooxygenase (NADH) P3/A3: EYZ66_02635; phenol/toluene 2-monooxygenase (NADH) P1/A1: EYZ66_02645; phenol/toluene 2-monooxygenase (NADH) P2/A2: EYZ66_02640; phenol/toluene 2-monooxygenase (NADH) P4/A4: EYZ66_02630; phenol/toluene 2-monooxygenase (NADH) P5/A5: EYZ66_02625; phenol/toluene 2-monooxygenase (NADH) P0/A0: EYZ66_02650.
(2) Phenol => Catechol. Phenol + Oxygen + NADH + H+ <=> Catechol + NAD+ + H2O (R10043, EC 1.14.13.244). Catalysed by phenol/toluene 2-monooxygenase (NADH) P3/A3: EYZ66_02635; phenol/toluene 2-monooxygenase (NADH) P1/A1: EYZ66_02645; phenol/toluene 2-monooxygenase (NADH) P2/A2: EYZ66_02640; phenol/toluene 2-monooxygenase (NADH) P4/A4: EYZ66_02630; phenol/toluene 2-monooxygenase (NADH) P5/A5: EYZ66_02625; phenol/toluene 2-monooxygenase (NADH) P0/A0: EYZ66_02650.

[Further reactions]
* Chloroacetic acid => Glycolate. Chloroacetic acid + H2O <=> Glycolate + Hydrochloric acid (R05287, EC 3.8.1.2). Catalysed by 2-haloacid dehalogenase: EYZ66_03325.
* 2,4-Dichlorophenoxyacetate => 2,4-Dichlorophenol. 2,4-Dichlorophenoxyacetate + 2-Oxoglutarate + Oxygen <=> 2,4-Dichlorophenol + Glyoxylate + Succinate + CO2 (R05419, EC 1.14.11.-). Catalysed by 2,4-dichlorophenoxyacetate dioxygenase: EYZ66_08340.
* 4-Chlorophenoxyacetate => 4-Chlorophenol. 4-Chlorophenoxyacetate + 2-Oxoglutarate + Oxygen <=> 4-Chlorophenol + Glyoxylate + Succinate + CO2 (R05493, EC 1.14.11.-). Catalysed by 2,4-dichlorophenoxyacetate dioxygenase: EYZ66_08340.
* 4-Chlorocatechol => 5-Chloro-2-hydroxymuconic semialdehyde. 4-Chlorocatechol + Oxygen <=> 5-Chloro-2-hydroxymuconic semialdehyde (R05406, EC 1.13.11.2). Catalysed by catechol 2,3-dioxygenase: EYZ66_02615.

[Modules complete in this genome]
* Benzene degradation, benzene => catechol (M00548)
